Geranylgeranyldiphosphate biosynthesis II (plastidic)

Organism: Arachis ipaensis
Source: Plant Reactome R-AIP-1119545; GO: geranylgeranyl diphosphate biosynthetic process (GO:0033386)

Inferred computationally, by protein orthology, from the curated rice pathway; names of forms and residue numbers follow that pathway's proteins.

Parent pathway: Secondary metabolism

Steps:

(1) 3-phosphoshikimate 1-carboxyvinyltransferase
Inputs: IPPP + FAPP
Outputs: geranylgeranyl diphosphate + PPi
Location: plastid stroma
Enzyme or catalyst: 3-phosphoshikimate 1-carboxyvinyltransferase, geranylgeranyl diphosphate synthase activity (EC 2.5.1.29)
Where:
  IPPP = isopentenyl diphosphate(3-)
  FAPP = 2-trans,6-trans-farnesyl diphosphate(3-)
  geranylgeranyl diphosphate = 2-trans,6-trans,10-trans-geranylgeranyl diphosphate
  3-phosphoshikimate 1-carboxyvinyltransferase = any of Araip.14VDU, Araip.IA76A

Participating genes (2): Araip.14VDU, Araip.IA76A